Pathway: Galactose metabolism - Pseudomonas fulva
KEGG pathway pfv00052
Organism: Pseudomonas fulva (Prokaryotes > Bacteria > other Gammaproteobacteria > Pseudomonas)
Projected from a reference pathway through KEGG orthologs, so not all of it need apply to this organism.
Class: Metabolism > Carbohydrate metabolism

Galactose degradation, Leloir pathway, galactose => alpha-D-glucose-1P (module M00632, partly present):
(1) D-Galactose <=> alpha-D-Galactose (R10619, EC 5.1.3.3). Catalysed by aldose 1-epimerase: Psefu_0128, Psefu_0979.
(2) alpha-D-Galactose => alpha-D-Galactose 1-phosphate. Reaction R01092. No gene is listed for this step.
(3) alpha-D-Galactose 1-phosphate + UDP-glucose <=> UDP-alpha-D-galactose + D-Glucose 1-phosphate. Reaction R00955. No gene is listed for this step.
(4) UDP-alpha-D-galactose <=> UDP-glucose. UDP-glucose <=> UDP-alpha-D-galactose (R00291, EC 5.1.3.2). Catalysed by UDP-glucose 4-epimerase: Psefu_0674.

Further reactions:
* 2-Dehydro-3-deoxy-D-galactonate => 2-Dehydro-3-deoxy-6-phospho-D-galactonate. ATP + 2-Dehydro-3-deoxy-D-galactonate <=> ADP + 2-Dehydro-3-deoxy-6-phospho-D-galactonate (R03387, EC 2.7.1.58). Catalysed by 2-dehydro-3-deoxygalactonokinase: Psefu_2510.
* 2-Dehydro-3-deoxy-6-phospho-D-galactonate => D-Glyceraldehyde 3-phosphate. 2-Dehydro-3-deoxy-6-phospho-D-galactonate <=> Pyruvate + D-Glyceraldehyde 3-phosphate (R01064, EC 4.1.2.21). Catalysed by 2-dehydro-3-deoxyphosphogalactonate aldolase: Psefu_0392.
* alpha-D-Glucose <=> alpha-D-Glucose 6-phosphate. ATP + alpha-D-Glucose <=> ADP + alpha-D-Glucose 6-phosphate (R01786, EC 2.7.1.2). Catalysed by glucokinase: Psefu_2059.
* D-Glucose 1-phosphate <=> UDP-glucose. UTP + D-Glucose 1-phosphate <=> Diphosphate + UDP-glucose (R00289, EC 2.7.7.9). Catalysed by UTP--glucose-1-phosphate uridylyltransferase: Psefu_2399, Psefu_2420.
* D-Glucose 1-phosphate <=> alpha-D-Glucose 6-phosphate (R00959, EC 5.4.2.2). Catalysed by phosphoglucomutase: Psefu_1802; phosphomannomutase / phosphoglucomutase: Psefu_4306.

Compounds on the reference map, across all species:
UDP-glucose; D-Glucose; UDP-alpha-D-galactose; D-Fructose 6-phosphate; Sucrose; D-Fructose; D-Glucose 1-phosphate; Glycerone phosphate; Glycerol; D-Glyceraldehyde 3-phosphate; D-Galactose; myo-Inositol; D-Mannose; Lactose; alpha-D-Glucose; alpha-D-Galactose 1-phosphate; Raffinose; D-Glyceraldehyde; alpha-D-Glucose 6-phosphate; D-Sorbitol; D-Tagatose; D-Galactonate; alpha-D-Galactose; D-Tagatose 6-phosphate; D-Galactose 6-phosphate; N-Acetyl-D-galactosamine; 2-Dehydro-3-deoxy-D-galactonate; alpha-D-Galactosyl-(1->3)-1D-myo-inositol; 2-Dehydro-3-deoxy-6-phospho-D-galactonate; Stachyose; Galactitol; D-Galactosamine; D-Galactono-1,5-lactone; D-Galactono-1,4-lactone; UDP-alpha-D-galactofuranose; D-Tagatose 1,6-bisphosphate; Lactose 6'-phosphate; Melibiitol; Epimelibiose; 3-beta-D-Galactosyl-sn-glycerol; Melibiose; D-Gal alpha 1->6D-Gal alpha 1->6D-Glucose; Galactan; Galactitol 1-phosphate; N-Acetyl-D-galactosamine 6-phosphate; D-Galactosamine 6-phosphate

Related pathways:
* Glycolysis / Gluconeogenesis; Pentose phosphate pathway; Pentose and glucuronate interconversions; Fructose and mannose metabolism; Amino sugar and nucleotide sugar metabolism
